A KEGG organism pathway
Organism: Shimwellia blattae (Prokaryotes > Bacteria > Enterobacteria > Shimwellia)
Projected from a reference pathway through KEGG orthologs, so not all of it need apply to this organism.

## Reactions
- 4-Methylcatechol => 3-Methyl-cis,cis-hexadienedioate. 4-Methylcatechol + Oxygen <=> 3-Methyl-cis,cis-hexadienedioate (R05299, EC 1.13.11.1). Catalysed by catechol 1,2-dioxygenase: EBL_c18120.
- 3-Methyl-cis,cis-hexadienedioate => 4-Methylmuconolactone. 4-Methylmuconolactone <=> 3-Methyl-cis,cis-hexadienedioate (R05300, EC 5.5.1.1). Catalysed by muconate cycloisomerase: EBL_c18100.
- 3-Methyl-cis,cis-hexadienedioate <=> 3-Methylmuconolactone (R09229, EC 5.5.1.1). Catalysed by muconate cycloisomerase: EBL_c18100.
- 3-Chloro-2-methyldienelactone => 3-Chloro-2-methylmaleylacetate. 3-Chloro-2-methyldienelactone + H2O <=> 3-Chloro-2-methylmaleylacetate (R09220, EC 3.1.1.45). Catalysed by carboxymethylenebutenolidase: EBL_c37600.
- 2-Chloro-5-methyl-cis-dienelactone => 2-Chloro-5-methylmaleylacetate. 2-Chloro-5-methyl-cis-dienelactone + H2O <=> 2-Chloro-5-methylmaleylacetate (R09222, EC 3.1.1.45). Catalysed by carboxymethylenebutenolidase: EBL_c37600.
- 2-Chloro-5-methylmaleylacetate => 5-Methylmaleylacetate. 2-Chloro-5-methylmaleylacetate + NADH + H+ <=> 5-Methylmaleylacetate + NAD+ + Hydrochloric acid (R09223, EC 1.3.1.32). Catalysed by maleylacetate reductase: EBL_c11390.
- 5-Methylmaleylacetate => 2-Methyl-3-oxoadipate. 5-Methylmaleylacetate + NADH + H+ <=> 2-Methyl-3-oxoadipate + NAD+ (R09224, EC 1.3.1.32). Catalysed by maleylacetate reductase: EBL_c11390.

The pathway described above: Toluene degradation - Shimwellia blattae
KEGG pathway ebt00623
Class: Metabolism > Xenobiotics biodegradation and metabolism
